# RNA processing > organelle machinery > pre-mRNA splicing > mitochondrial RNA splicing > group-II intron splicing

Organism: Trifolium pratense
Source: MapMan bin assignment (PLAZA 5.0)

RNA processing > organelle machinery > pre-mRNA splicing > mitochondrial RNA splicing > group-II intron splicing > splicing factor (MISF26) (1):
TPR.G8243

RNA processing > organelle machinery > pre-mRNA splicing > mitochondrial RNA splicing > group-II intron splicing > splicing factor (MISF68) (1):
- TPR.G37281

RNA processing > organelle machinery > pre-mRNA splicing > mitochondrial RNA splicing > group-II intron splicing > splicing factor (MISF74) (1):
- TPR.G4775

RNA processing > organelle machinery > pre-mRNA splicing > mitochondrial RNA splicing > group-II intron splicing > type-I splicing factor (nMAT1/2) (2):
- TPR.G26325
- TPR.G26652

RNA processing > organelle machinery > pre-mRNA splicing > mitochondrial RNA splicing > group-II intron splicing > type-II splicing factor (nMAT3/4) (3):
- TPR.G13793
- TPR.G1400
- TPR.G5668

RNA processing > organelle machinery > pre-mRNA splicing > mitochondrial RNA splicing > group-II intron splicing > RNA helicase (PMH) (1):
- TPR.G24738

RNA processing > organelle machinery > pre-mRNA splicing > mitochondrial RNA splicing > group-II intron splicing > splicing factor (mTERF) (1):
TPR.G34335

RNA processing > organelle machinery > pre-mRNA splicing > mitochondrial RNA splicing > group-II intron splicing > trans-splicing factor (OTP43) (1):
TPR.G6852

RNA processing > organelle machinery > pre-mRNA splicing > mitochondrial RNA splicing > group-II intron splicing > splicing factor (mCSF) (2):
TPR.G2070, TPR.G37717

Identifier: 16.11.4.2.1
Parent bin: RNA processing > organelle machinery > pre-mRNA splicing > mitochondrial RNA splicing
Child terms with annotated genes: RNA processing > organelle machinery > pre-mRNA splicing > mitochondrial RNA splicing > group-II intron splicing > splicing factor (MISF26) (1); RNA processing > organelle machinery > pre-mRNA splicing > mitochondrial RNA splicing > group-II intron splicing > splicing factor (MISF68) (1); RNA processing > organelle machinery > pre-mRNA splicing > mitochondrial RNA splicing > group-II intron splicing > splicing factor (MISF74) (1); RNA processing > organelle machinery > pre-mRNA splicing > mitochondrial RNA splicing > group-II intron splicing > type-I splicing factor (nMAT1/2) (2); RNA processing > organelle machinery > pre-mRNA splicing > mitochondrial RNA splicing > group-II intron splicing > type-II splicing factor (nMAT3/4) (3); RNA processing > organelle machinery > pre-mRNA splicing > mitochondrial RNA splicing > group-II intron splicing > RNA helicase (PMH) (1); RNA processing > organelle machinery > pre-mRNA splicing > mitochondrial RNA splicing > group-II intron splicing > splicing factor (mTERF) (1); RNA processing > organelle machinery > pre-mRNA splicing > mitochondrial RNA splicing > group-II intron splicing > trans-splicing factor (OTP43) (1); RNA processing > organelle machinery > pre-mRNA splicing > mitochondrial RNA splicing > group-II intron splicing > splicing factor (mCSF) (2)
